Aminobenzoate degradation - Pusillimonas sp. T7-7
KEGG pathway put00627
Organism: Pusillimonas sp. T7-7 (Prokaryotes > Bacteria > Betaproteobacteria > Pusillimonas)
Derived from the reference map by orthology, which does not show that the pathway is active here.
Only part of this genome's gene assignments is listed here.
Class: Metabolism > Xenobiotics biodegradation and metabolism

[Reactions]
Anthranilate => Anthraniloyl-CoA. ATP + Anthranilate + CoA <=> AMP + Diphosphate + Anthraniloyl-CoA (R00982, EC 6.2.1.32). Catalysed by 2-aminobenzoate-CoA ligase: PT7_3494.
Anthraniloyl-CoA => 2-Amino-5-oxocyclohex-1-enecarbonyl-CoA. Anthraniloyl-CoA + Oxygen + 2 NADH + 2 H+ <=> 2-Amino-5-oxocyclohex-1-enecarbonyl-CoA + H2O + 2 NAD+ (R03998, EC 1.14.13.40). Catalysed by anthraniloyl-CoA monooxygenase: PT7_3490.
Anthraniloyl-CoA => 2-Amino-5-oxocyclohex-1-enecarbonyl-CoA. Anthraniloyl-CoA + Oxygen + 2 NADPH + 2 H+ <=> 2-Amino-5-oxocyclohex-1-enecarbonyl-CoA + H2O + 2 NADP+ (R03999, EC 1.14.13.40). Catalysed by anthraniloyl-CoA monooxygenase: PT7_3490.
Benzoyl phosphate => Benzoate. Benzoyl phosphate + H2O <=> Benzoate + Orthophosphate (R01421, EC 3.6.1.7). Catalysed by acylphosphatase: PT7_1157.
Phenol => 4-Hydroxybenzoate. 4-Hydroxybenzoate <=> Phenol + CO2 (R01238, EC 4.1.1.61). Catalysed by flavin prenyltransferase: PT7_2448.
Crotonoyl-CoA => (S)-3-Hydroxybutanoyl-CoA. (S)-3-Hydroxybutanoyl-CoA <=> Crotonoyl-CoA + H2O (R03026, EC 4.2.1.17). Catalysed by enoyl-CoA hydratase: PT7_2442.
Benzamide => Benzoate. Benzamide + H2O <=> Benzoate + Ammonia (R05590, EC 3.5.1.4). Catalysed by amidase: PT7_2814.
2-Pyrone-4,6-dicarboxylate => (1E)-4-Oxobut-1-ene-1,2,4-tricarboxylate. 2-Pyrone-4,6-dicarboxylate + H2O <=> (1E)-4-Oxobut-1-ene-1,2,4-tricarboxylate (R04277, EC 3.1.1.57). Catalysed by 2-pyrone-4,6-dicarboxylate lactonase: PT7_3226.
Links 4-Nitrobenzoate and 4-Hydroxylaminobenzoate. 4-Nitrobenzoate + 2 NADPH + 2 H+ <=> 4-Hydroxylaminobenzoate + 2 NADP+ + H2O (R13557, EC 1.7.1.-). Catalysed by 4-nitrobenzoate reductase: PT7_2081.
